L-valine biosynthesis in Mycobacterium szulgai

Class: Amino-acid biosynthesis. Proteins placed by automatic annotation (unreviewed entries).

Sub-pathway: L-valine from pyruvate
Step 1 of 4: acetolactate synthase (EC 2.2.1.6). Genes: AWC27_06895 (A0A1X2E355), AWC27_04965 (A0A1X2E8W8), AWC27_04140 (A0A1X2ED85), AWC27_03060 (A0A1X2EDY1), AWC27_28025 (A0A1X2EIU3), AWC27_20070 (A0A1X2F731), AWC27_01545 (A0A1X2FCY7), AWC27_18070 (A0A1X2FG04), AWC27_18065 (A0A1X2FHB7)
  2 pyruvate + H(+) = (2S)-2-acetolactate + CO2 [RHEA:25249]
Step 2 of 4: ketol-acid reductoisomerase (NADP(+)) (EC 1.1.1.86); ketol-acid reductoisomerase [NAD(P)(+)] (EC 1.1.1.383). Genes: ilvC (AWC27_18060, A0A1X2FGD2)
  (2R)-2,3-dihydroxy-3-methylbutanoate + NADP(+) = (2S)-2-acetolactate + NADPH + H(+) [RHEA:22068]
  (2R,3R)-2,3-dihydroxy-3-methylpentanoate + NADP(+) = (S)-2-ethyl-2-hydroxy-3-oxobutanoate + NADPH + H(+) [RHEA:13493]
Step 3 of 4: dihydroxy-acid dehydratase (EC 4.2.1.9). Genes: ilvD (AWC27_12075, A0A1X2DPZ6)
  (2R)-2,3-dihydroxy-3-methylbutanoate = 3-methyl-2-oxobutanoate + H2O [RHEA:24809]
  (2R,3R)-2,3-dihydroxy-3-methylpentanoate = (S)-3-methyl-2-oxopentanoate + H2O [RHEA:27694]
Step 4 of 4: branched-chain-amino-acid transaminase (EC 2.6.1.42). Genes: ilvE (AWC27_16880, A0A1X2FLB0)
  L-isoleucine + 2-oxoglutarate = (S)-3-methyl-2-oxopentanoate + L-glutamate [RHEA:24801]
  L-valine + 2-oxoglutarate = 3-methyl-2-oxobutanoate + L-glutamate [RHEA:24813]
  L-leucine + 2-oxoglutarate = 4-methyl-2-oxopentanoate + L-glutamate [RHEA:18321]
Step 4 of 4: branched-chain-amino-acid transaminase (EC 2.6.1.42). Genes: AWC27_06835 (A0A1X2E2Y3)
  L-valine + 2-oxoglutarate = 3-methyl-2-oxobutanoate + L-glutamate [RHEA:24813]
  L-isoleucine + 2-oxoglutarate = (S)-3-methyl-2-oxopentanoate + L-glutamate [RHEA:24801]
  L-leucine + 2-oxoglutarate = 4-methyl-2-oxopentanoate + L-glutamate [RHEA:18321]
